LPS lipid A biosynthesis in Demequina mangrovi

Class: Bacterial outer membrane biogenesis. Proteins placed by automatic annotation (unreviewed entries).

Member: glucosamine-1-phosphate N-acetyltransferase (EC 2.3.1.157); UDP-N-acetylglucosamine diphosphorylase (EC 2.7.7.23). Genes: glmU (SAMN05421637_1578, A0A1H6YIG2)
  alpha-D-glucosamine 1-phosphate + acetyl-CoA = N-acetyl-alpha-D-glucosamine 1-phosphate + CoA + H(+) [RHEA:13725]
  N-acetyl-alpha-D-glucosamine 1-phosphate + UTP + H(+) = UDP-N-acetyl-alpha-D-glucosamine + diphosphate [RHEA:13509]
